A KEGG organism pathway
Organism: Pectobacterium aroidearum (Prokaryotes > Bacteria > Enterobacteria > Pectobacterium)
The steps and any description are KEGG's general ones. This genome's genes are matched to them by orthology.

[Genes]
* I2D83_10035: DNA polymerase III subunit theta [K02345; EC 2.7.7.7]
* dnaQ (I2D83_05955): DNA polymerase III subunit epsilon [K02342; EC 2.7.7.7]
* dnaE (I2D83_17180): DNA polymerase III subunit alpha [K02337; EC 2.7.7.7]
* dnaX (I2D83_16585): DNA polymerase III subunit gamma/tau [K02343; EC 2.7.7.7]
* holB (I2D83_13325): DNA polymerase III subunit delta' [K02341; EC 2.7.7.7]
* holA (I2D83_16120): DNA polymerase III subunit delta [K02340; EC 2.7.7.7]
* I2D83_18605: DNA polymerase III subunit psi [K02344; EC 2.7.7.7]
* I2D83_19895: DNA polymerase III subunit chi [K02339; EC 2.7.7.7]
* dnaN (I2D83_00010): DNA polymerase III subunit beta [K02338; EC 2.7.7.7]
* dnaB (I2D83_04695): replicative DNA helicase [K02314; EC 5.6.2.3]
* dnaG (I2D83_18920): DNA primase [K02316; EC 2.7.7.101]
* I2D83_02975: single-stranded DNA-binding protein [K03111]
* ssb1 (I2D83_04770): single-stranded DNA-binding protein SSB1 [K03111]
* I2D83_14115: single-stranded DNA-binding protein [K03111]
* rnhA (I2D83_05950): ribonuclease HI [K03469; EC 3.1.26.4]
* rnhB (I2D83_17185): ribonuclease HII [K03470; EC 3.1.26.4]
* polA (I2D83_21895): DNA polymerase I [K02335; EC 2.7.7.7]
* ligA (I2D83_04815): NAD-dependent DNA ligase LigA [K01972; EC 6.5.1.2]
* ligB (I2D83_21800): NAD-dependent DNA ligase LigB [K01972; EC 6.5.1.2]

Name of this pathway: DNA replication - Pectobacterium aroidearum
KEGG pathway pari03030
Class: Genetic Information Processing > Replication and repair
